# Valine, leucine and isoleucine degradation - Streptomyces bungoensis E-12
KEGG pathway sbun00280
Organism: Streptomyces bungoensis E-12
Projected from a reference pathway through KEGG orthologs, so not all of it need apply to this organism.
Only part of this genome's gene assignments is listed here.
Class: Metabolism > Amino acid metabolism

Reactions
- 4-Methyl-2-oxopentanoate + Thiamin diphosphate => 3-Methyl-1-hydroxybutyl-ThPP. 4-Methyl-2-oxopentanoate + Thiamin diphosphate <=> 3-Methyl-1-hydroxybutyl-ThPP + CO2 (R07601, EC 1.2.4.4). Catalysed by 2-oxoisovalerate dehydrogenase E1 component subunit alpha: pdhA_1 (ACETH9_36160), pdhA_2 (ACETH9_36290).
- 3-Methyl-1-hydroxybutyl-ThPP + Enzyme N6-(lipoyl)lysine <=> [Dihydrolipoyllysine-residue (2-methylpropanoyl)transferase] S-(3-methylbutanoyl)dihydrolipoyllysine + Thiamin diphosphate (R07602, EC 1.2.4.4). Catalysed by 2-oxoisovalerate dehydrogenase E1 component subunit alpha: pdhA_1, pdhA_2.
- Enzyme N6-(dihydrolipoyl)lysine => Enzyme N6-(lipoyl)lysine. Enzyme N6-(dihydrolipoyl)lysine + NAD+ <=> Enzyme N6-(lipoyl)lysine + NADH + H+ (R07618, EC 1.8.1.4). Catalysed by dihydrolipoyl dehydrogenase: lpdA (ACETH9_19800).
- 3-Methyl-2-oxobutanoic acid + Thiamin diphosphate => 2-Methyl-1-hydroxypropyl-ThPP. 3-Methyl-2-oxobutanoic acid + Thiamin diphosphate <=> 2-Methyl-1-hydroxypropyl-ThPP + CO2 (R07599, EC 1.2.4.4). Catalysed by 2-oxoisovalerate dehydrogenase E1 component subunit alpha: pdhA_1, pdhA_2.
- 2-Methyl-1-hydroxypropyl-ThPP + Enzyme N6-(lipoyl)lysine <=> [Dihydrolipoyllysine-residue (2-methylpropanoyl)transferase] S-(2-methylpropanoyl)dihydrolipoyllysine + Thiamin diphosphate (R07600, EC 1.2.4.4). Catalysed by 2-oxoisovalerate dehydrogenase E1 component subunit alpha: pdhA_1, pdhA_2.
- (S)-3-Methyl-2-oxopentanoic acid + Thiamin diphosphate => 2-Methyl-1-hydroxybutyl-ThPP. (S)-3-Methyl-2-oxopentanoic acid + Thiamin diphosphate <=> 2-Methyl-1-hydroxybutyl-ThPP + CO2 (R07603, EC 1.2.4.4). Catalysed by 2-oxoisovalerate dehydrogenase E1 component subunit alpha: pdhA_1, pdhA_2.
- Enzyme N6-(lipoyl)lysine + 2-Methyl-1-hydroxybutyl-ThPP => [Dihydrolipoyllysine-residue (2-methylpropanoyl)transferase] S-(2-methylbutanoyl)dihydrolipoyllysine + Thiamin diphosphate. 2-Methyl-1-hydroxybutyl-ThPP + Enzyme N6-(lipoyl)lysine <=> [Dihydrolipoyllysine-residue (2-methylpropanoyl)transferase] S-(2-methylbutanoyl)dihydrolipoyllysine + Thiamin diphosphate (R07604, EC 1.2.4.4). Catalysed by 2-oxoisovalerate dehydrogenase E1 component subunit alpha: pdhA_1, pdhA_2.
